MapMan bin: Photosynthesis > photophosphorylation > ATP synthase complex > assembly
Species: Triticum dicoccoides
Database: MapMan bin assignment (PLAZA 5.0)
Identifier: 1.1.9.3
Parent bin: Photosynthesis > photophosphorylation > ATP synthase complex
Child terms with annotated genes: Photosynthesis > photophosphorylation > ATP synthase complex > assembly > assembly factor (CGL160) (2); Photosynthesis > photophosphorylation > ATP synthase complex > assembly > assembly factor (BFA1) (2); Photosynthesis > photophosphorylation > ATP synthase complex > assembly > assembly factor (BFA3) (2)

Photosynthesis > photophosphorylation > ATP synthase complex > assembly > assembly factor (CGL160) (2):
- TRIDC3AG040430
- TRIDC3BG045570

Photosynthesis > photophosphorylation > ATP synthase complex > assembly > assembly factor (BFA1) (2):
- TRIDC1BG050490
- TRIDC5AG057720

Photosynthesis > photophosphorylation > ATP synthase complex > assembly > assembly factor (BFA3) (2):
- TRIDC1AG025680
- LOC119335295 (uncharacterized LOC119335295)
